EMBL GEMs Thermoactinomyces daqus H 18: Transport, extracellular
Organism: Thermoactinomyces daqus H 18
33 reactions and 16 genes.
The model file names no subsystems; reactions are grouped by the subsystem or pathway that their identifiers have in BiGG, VMH, KEGG or MetaCyc, so a group may be only a fragment of its pathway.

1. 4 aminobutyrate reversible transport in via proton symport (ABUTt2r)
   4-Aminobutanoate [extracellular space] + H+ [extracellular space] ⇌ 4-Aminobutanoate [cytosol] + H+ [cytosol]
   Genes: WP_033100257.1 or WP_081943972.1

2. Acetoacetate transport via proton symport (ACACt2)
   Acetoacetate [extracellular space] + H+ [extracellular space] ⇌ Acetoacetate [cytosol] + H+ [cytosol]

3. Acetaldehyde reversible transport (ACALDt)
   Acetaldehyde [extracellular space] ⇌ Acetaldehyde [cytosol]
   Genes: none (spontaneous)

4. L arganine reversible transport via proton symport (ARGt2r)
   L-Arginine [extracellular space] + H+ [extracellular space] → L-Arginine [cytosol] + H+ [cytosol]
   Genes: WP_033100143.1 or WP_033100318.1

5. ARGtiDF (ARGt5r)
   L-Arginine [extracellular space] ⇌ L-Arginine [cytosol]
   Genes: WP_033101516.1

6. Benzoate transport (diffusion) (BZt)
   Benzoate [extracellular space] ⇌ Benzoate [cytosol]
   Genes: none (spontaneous)

7. Lysine/Cadaverine antiporter (CADVt)
   1,5-Diaminopentane [cytosol] + H+ [extracellular space] + L-Lysine [extracellular space] → H+ [cytosol] + L-Lysine [cytosol] + 1,5-Diaminopentane [extracellular space]

8. LYStiDF (LYSt5r)
   L-Lysine [extracellular space] ⇌ L-Lysine [cytosol]
   Genes: WP_033101516.1

9. CO2 transporter via diffusion (CO2t)
   CO2 [extracellular space] ⇌ CO2 [cytosol]
   Genes: none (spontaneous)

10. Cytidine transport in via sodium symport (CYTDt4)
   Cytidine [extracellular space] + Sodium [extracellular space] → Cytidine [cytosol] + Sodium [cytosol]
   Genes: WP_081943716.1

11. Deoxycytidine transport in via proton symport (DCYTt2)
   Deoxycytidine [extracellular space] + H+ [extracellular space] → Deoxycytidine [cytosol] + H+ [cytosol]
   Genes: WP_081943716.1

12. D lactate transport via proton symport (D_LACt2)
   H+ [extracellular space] + D-Lactate [extracellular space] ⇌ H+ [cytosol] + D-Lactate [cytosol]

13. Deoxyribose transport via ABC system (DRIBabc)
   ATP [cytosol] + H2O [cytosol] + Deoxyribose [extracellular space] → ADP [cytosol] + H+ [cytosol] + Phosphate [cytosol] + Deoxyribose [cytosol]

14. Glyceraldehyde facilitated diffusion (GLYALDt)
   D-Glyceraldehyde [extracellular space] ⇌ D-Glyceraldehyde [cytosol]
   Genes: WP_033102323.1

15. Glycerol transport via channel (GLYCt)
   Glycerol [cytosol] ⇌ Glycerol [extracellular space]
   Genes: WP_033102323.1

16. Glycine reversible transport via proton symport (GLYt2r)
   Glycine [extracellular space] + H+ [extracellular space] ⇌ Glycine [cytosol] + H+ [cytosol]
   Genes: WP_052154178.1

17. Guanine reversible transport via proton symport (GUAt2r)
   Guanine [extracellular space] + H+ [extracellular space] → Guanine [cytosol] + H+ [cytosol]
   Genes: WP_033100079.1 or WP_033102157.1

18. H2O transport via diffusion (H2Ot)
   H2O [extracellular space] ⇌ H2O [cytosol]
   Genes: none (spontaneous)

19. H2St
   Hydrogen sulfide [extracellular space] ⇌ Hydrogen sulfide [cytosol]
   Genes: none (spontaneous)

20. Hypoxanthine reversible transport via proton symport (HXANt2r)
   H+ [extracellular space] + Hypoxanthine [extracellular space] → H+ [cytosol] + Hypoxanthine [cytosol]
   Genes: WP_033100079.1 or WP_033102157.1

21. L lysine reversible transport via proton symport (LYSt2r)
   H+ [extracellular space] + L-Lysine [extracellular space] → H+ [cytosol] + L-Lysine [cytosol]
   Genes: WP_033101984.1

22. Sodium proton antiporter  HNA is 11 (NAt3_1)
   Sodium [cytosol] + H+ [extracellular space] → H+ [cytosol] + Sodium [extracellular space]
   Genes: WP_033099265.1

23. Ammonia reversible transport (NH4t)
   Ammonium [extracellular space] ⇌ Ammonium [cytosol]
   Genes: WP_081943694.1 (can also be spontaneous)

24. O2 transport  diffusion (O2t)
   O2 [extracellular space] ⇌ O2 [cytosol]
   Genes: none (spontaneous)

25. L proline reversible transport via proton symport (PROt2r)
   H+ [extracellular space] + L-Proline [extracellular space] ⇌ H+ [cytosol] + L-Proline [cytosol]
   Genes: WP_052154178.1

26. Na+/Proline-L symporter (PROt4)
   Sodium [extracellular space] + L-Proline [extracellular space] → Sodium [cytosol] + L-Proline [cytosol]
   Genes: WP_033099741.1

27. Spermidine transport out via proton antiport (SPMDt3)
   Spermidine [cytosol] + H+ [extracellular space] → H+ [cytosol] + Spermidine [extracellular space]
   Genes: WP_052154458.1

28. Thymidine transport in via sodium symport (THMDt4)
   Sodium [extracellular space] + Thymidine [extracellular space] → Sodium [cytosol] + Thymidine [cytosol]
   Genes: WP_081943716.1

29. Urea transport via facilitate diffusion (UREAt)
   Urea [extracellular space] ⇌ Urea [cytosol]
   Genes: WP_033102323.1

30. Uridine transport in via proton symport (URIt2)
   H+ [extracellular space] + Uridine [extracellular space] → H+ [cytosol] + Uridine [cytosol]
   Genes: WP_081943716.1

31. Uridine transport in via sodium symport (URIt4)
   Sodium [extracellular space] + Uridine [extracellular space] → Sodium [cytosol] + Uridine [cytosol]
   Genes: WP_081943716.1

32. Ornithine transport via diffusion (ORNt)
   Ornithine [extracellular space] ⇌ Ornithine [cytosol]
   Genes: WP_033101516.1

33. Putrescine/ornithine antiporter (PTRCORNt7)
   Ornithine [cytosol] + Putrescine [extracellular space] ⇌ Putrescine [cytosol] + Ornithine [extracellular space]
   Genes: WP_033101051.1

Genes: WP_033100257.1, WP_081943972.1, WP_033100143.1, WP_033100318.1, WP_033101516.1, WP_081943716.1, WP_033102323.1, WP_052154178.1, WP_033100079.1, WP_033102157.1, WP_033101984.1, WP_033099265.1, WP_081943694.1, WP_033099741.1, WP_033101051.1, WP_052154458.1